Lycopene catabolism

Organism: Amborella trichopoda
Source: Plant Reactome R-ATR-9609352; GO: lycopene catabolic process (GO:1901176)

Inferred computationally, by protein orthology, from the curated rice pathway; names of forms and residue numbers follow that pathway's proteins.

Parent pathway: Secondary metabolism

Steps (the source gives no order):

1. 4,8,13-trimethylhexadeca-heptaenedial biosynthesis from lycopene
Inputs: trans-lycopene + O2
Outputs: pseudoionone + 4,8,13-trimethylhexadeca-heptaenedial
Compartment: plastid stroma
Where:
  trans-lycopene = lycopene

2. 4,9,13-trimethyltetradeca-2,4,6,8,10,12-hexaene-1,14-dial biosynthesis from lycopene
Inputs: trans-lycopene + O2
Outputs: pseudoionone + 4,9,13-trimethyltetradeca-2,4,6,8,10,12-hexaene-1,14-dial
Compartment: plastid stroma

3. 4,9-dimethyldodeca-2,4,6,8,10-pentaene-1,12-dial biosynthesis from lycopene
Inputs: trans-lycopene + O2
Outputs: pseudoionone + 4,9-dimethyldodeca-2,4,6,8,10-pentaene-1,12-dial
Compartment: plastid stroma
Catalysed by: Homologues of CCD1 [cytosol], carotenoid dioxygenase activity
Where:
  4,9-dimethyldodeca-2,4,6,8,10-pentaene-1,12-dial = 4,9-dimethyldodeca-2,4,6,8,10-pentaenedial
  Homologues of CCD1 = any of LOC18440004, LOC18440003

Genes (2): LOC18440003, LOC18440004